Organism: Paramagnetospirillum magnetotacticum MS-1. Proteins placed by automatic annotation (unreviewed entries).

Member: 6-carboxytetrahydropterin synthase (EC 4.1.2.50). Genes: CCC_01172 (A0A0C2UZ79)
  7,8-dihydroneopterin 3'-triphosphate + H2O = 6-carboxy-5,6,7,8-tetrahydropterin + triphosphate + acetaldehyde + 2 H(+) [RHEA:27966]
Member: 7-carboxy-7-deazaguanine synthase (EC 4.3.99.3). Genes: queE (CCC_01173, A0A0C2U9G0)
  6-carboxy-5,6,7,8-tetrahydropterin + H(+) = 7-carboxy-7-carbaguanine + NH4(+) [RHEA:27974]
Member: 7-cyano-7-deazaguanine synthase (EC 6.3.4.20). Genes: queC (CCC_03821, A0A0C2YIU5)
  7-carboxy-7-carbaguanine + NH4(+) + 2 ATP = 7-cyano-7-carbaguanine + 2 AMP + 2 diphosphate + 2 H(+) [RHEA:27982]

Pathway: 7-cyano-7-deazaguanine biosynthesis (purine metabolism) in Paramagnetospirillum magnetotacticum MS-1.
